Tricarboxylic acid cycle in Haloferax marinisediminis

Class: Carbohydrate metabolism. Proteins placed by automatic annotation (unreviewed entries).

Sub-pathway: (S)-malate from fumarate
Step 1 of 1: fumarate hydratase (EC 4.2.1.2). Genes: fumC (GJR98_09310, A0A6G1Z3M5)
  (S)-malate = fumarate + H2O [RHEA:12460]

Sub-pathway: isocitrate from oxaloacetate
Step 1 of 2: citrate synthase (unknown stereospecificity) (EC 2.3.3.16); citrate (Si)-synthase (EC 2.3.3.1). Genes: GJR98_01325 (A0A6G1YYK2)
  oxaloacetate + acetyl-CoA + H2O = citrate + CoA + H(+) [RHEA:16845]

Sub-pathway: succinate from succinyl-CoA (ligase route)
Step 1 of 1: succinate--CoA ligase (ADP-forming) (EC 6.2.1.5); succinate--CoA ligase (GDP-forming) (EC 6.2.1.4). Genes: sucD (GJR98_07070, A0A6G1Z1S4), sucC (GJR98_07075, A0A6G1Z1S9)
  succinate + ATP + CoA = succinyl-CoA + ADP + phosphate [RHEA:17661]
  GTP + succinate + CoA = succinyl-CoA + GDP + phosphate [RHEA:22120]
